O-Antigen repeat unit biosynthesis - Nitrospira moscoviensis
KEGG pathway nmv00542
Organism: Nitrospira moscoviensis (Prokaryotes > Bacteria > Nitrospirota > Nitrospira)
Genes are placed on KEGG's reference pathway by orthology. The organism may not use every step.
Class: Metabolism > Glycan biosynthesis and metabolism

Genes
* NITMOv2_1811: putative undecaprenyl-phosphate N-acetylglucosaminyl 1-phosphate transferase [K02851; EC 2.7.8.33, 2.7.8.35]
* NITMOv2_4766: putative Undecaprenyl-phosphate alpha-N-acetylglucosaminyl 1-phosphate transferase (Modular protein) [K02851; EC 2.7.8.33, 2.7.8.35]
